Chlorella Ohadii GEM (fayazsoleymani/c_ohadii_GEM): sphingolipid biosynthesis (yeast)
Organism: Chlorella ohadii
3 reactions and 3 genes.

1. inositol phosphorylceramide mannosyltransferase (RXN3O-663), EC 2.4.1.370
   IPC + GDP-alpha-D-mannose -> VLC-MIPC + H+ + GDP  (endoplasmicReticulum)
   Genes: KAI7835342.1

2. serine C-palmitoyltransferase;serine palmitoyltransferase (SERINE-C-PALMITOYLTRANSFERASE-RXN), EC 2.3.1.50
   palmitoyl-CoA + H+ + L-serine -> 3-dehydrosphinganine + CO2 + CoA  (endoplasmicReticulum)
   Genes: KAI7838288.1

3. 3-ketosphinganine reductase;3-dehydrosphinganine reductase;3-ketodihydrosphinganine (C18) reductase;3-ketodihydrosphinganine reductase;3-ketodihydrosphingosine reductase (3-DEHYDROSPHINGANINE-REDUCTASE-RXN), EC 1.1.1.102
   3-dehydrosphinganine + H+ + NADPH -> sphinganine + NADP+  (endoplasmicReticulum)
   Genes: KAI7846394.1

Genes: KAI7835342.1, KAI7846394.1, KAI7838288.1